Pathway: Butanoate metabolism - Sanguibacter keddieii
KEGG pathway ske00650
Organism: Sanguibacter keddieii (Prokaryotes > Bacteria > Actinomycetota > Sanguibacter)
Projected from a reference pathway through KEGG orthologs, so not all of it need apply to this organism.
Class: Metabolism > Carbohydrate metabolism

## Reactions
* Acetyl-CoA <=> Acetoacetyl-CoA. 2 Acetyl-CoA <=> CoA + Acetoacetyl-CoA (R00238, EC 2.3.1.9). Catalysed by acetyl-CoA C-acetyltransferase: Sked_34950.
* Succinate semialdehyde => Succinate. Succinate semialdehyde + NAD+ + H2O <=> Succinate + NADH + H+ (R00713, EC 1.2.1.16). Catalysed by succinate-semialdehyde dehydrogenase / glutarate-semialdehyde dehydrogenase: Sked_23320, Sked_28560.
* Succinate semialdehyde => Succinate. Succinate semialdehyde + NADP+ + H2O <=> Succinate + NADPH + H+ (R00714, EC 1.2.1.16, 1.2.1.79). Catalysed by succinate-semialdehyde dehydrogenase / glutarate-semialdehyde dehydrogenase: Sked_23320, Sked_28560.
* Succinate <=> Fumarate. Quinone + Succinate <=> Hydroquinone + Fumarate (R02164, EC 1.3.5.1). Catalysed by succinate dehydrogenase flavoprotein subunit: Sked_25820, Sked_06460; succinate dehydrogenase iron-sulfur subunit: Sked_25830; succinate dehydrogenase cytochrome b subunit: Sked_25800; succinate dehydrogenase membrane anchor subunit: Sked_25810.
* Pyruvate => Acetyl-CoA. Acetyl-CoA + Formate <=> CoA + Pyruvate (R00212, EC 2.3.1.54). Catalysed by formate C-acetyltransferase: Sked_16330.
* Pyruvate => (S)-2-Acetolactate. (S)-2-Acetolactate + CO2 <=> 2 Pyruvate (R00226, EC 2.2.1.6). Catalysed by acetolactate synthase I/II/III large subunit: Sked_10680; acetolactate synthase I/III small subunit: Sked_10690.
* Butanal => Butanoyl-CoA. Butanal + CoA + NAD+ <=> Butanoyl-CoA + NADH + H+ (R01172, EC 1.2.1.10). Catalysed by acetaldehyde dehydrogenase / alcohol dehydrogenase: Sked_09620.
